# Biotin metabolism - Herbaspirillum sp. meg3
KEGG pathway hee00780
Organism: Herbaspirillum sp. meg3 (Prokaryotes > Bacteria > Betaproteobacteria > Herbaspirillum)
Derived from the reference map by orthology, which does not show that the pathway is active here.
Class: Metabolism > Metabolism of cofactors and vitamins

Biotin (vitamin H or vitamin B7) is the essential cofactor of biotin-dependent carboxylases, such as pyruvate carboxylase and acetyl-CoA carboxylase. Mammals cannot synthesize biotin, while in bacteria, fungi, and plants it is synthesized from pimelate thioester through different pathways. In E. coli and many organisms, pimelate thioester is derived from malonyl-ACP. The pathway starts with the methylation to malonyl-ACP methyl ester, followed by the fatty acid chain elongation cycle to form pimeloyl-ACP methyl ester, which is then demethylated to form pimeloyl-ACP. Pimeloyl-ACP is converted to biotin through the final four steps in the biotin bicyclic ring assembly, which are conserved among biotin-producing organisms. In B. subtilis, biotin is derived from pimeloyl-ACP formed by oxidative cleavage of long-chain acyl-ACPs. Some bacteria synthesize biotin from pimeloyl-CoA derived from pimelate. Biotin is covalently attached to biotin-dependent carboxylase by biotin protein ligase, also known as holocarboxylase synthase in mammals, to form an active holocarboxylase. After degradation of the biotinylated carboxylase into biocytin, it is further degraded by biotinidase to release free biotin, which is recycled in holocarboxylase synthesis. Biotin is catabolized by beta-oxidation of the valeric acid side chain or oxidation of sulfur in the heterocyclic ring.

Pimeloyl-ACP biosynthesis, BioC-BioH pathway, malonyl-ACP => pimeloyl-ACP (module M00572, partly present):
1. Malonyl-[acyl-carrier protein] => Malonyl-[acp] methyl ester. S-Adenosyl-L-methionine + Malonyl-[acyl-carrier protein] <=> S-Adenosyl-L-homocysteine + Malonyl-[acp] methyl ester (R09543, EC 2.1.1.197). Catalysed by malonyl-CoA O-methyltransferase: hmeg3_03275.
2. Malonyl-[acp] methyl ester => 3-Ketoglutaryl-[acp] methyl ester. Malonyl-[acp] methyl ester + Malonyl-[acyl-carrier protein] <=> 3-Ketoglutaryl-[acp] methyl ester + CO2 + Acyl-carrier protein (R10115, EC 2.3.1.179, 2.3.1.41). Catalysed by 3-oxoacyl-[acyl-carrier-protein] synthase I: hmeg3_16245; 3-oxoacyl-[acyl-carrier-protein] synthase II: hmeg3_16260, fabF (hmeg3_16725).
3. 3-Ketoglutaryl-[acp] methyl ester => 3-Hydroxyglutaryl-[acp] methyl ester. 3-Ketoglutaryl-[acp] methyl ester + NADPH + H+ <=> 3-Hydroxyglutaryl-[acp] methyl ester + NADP+ (R10116, EC 1.1.1.100). Catalysed by 3-oxoacyl-[acyl-carrier protein] reductase: hmeg3_04110, hmeg3_04425, fabG (hmeg3_10685), hmeg3_12940, hmeg3_16255, fabG (hmeg3_16735), hmeg3_17395, hmeg3_20935, hmeg3_24040.
4. 3-Hydroxyglutaryl-[acp] methyl ester => Enoylglutaryl-[acp] methyl ester. 3-Hydroxyglutaryl-[acp] methyl ester <=> Enoylglutaryl-[acp] methyl ester + H2O (R10117, EC 4.2.1.59). Catalysed by 3-hydroxyacyl-[acyl-carrier-protein] dehydratase: fabZ (hmeg3_09990).
5. Enoylglutaryl-[acp] methyl ester => Glutaryl-[acp] methyl ester. Enoylglutaryl-[acp] methyl ester + NADPH + H+ <=> Glutaryl-[acp] methyl ester + NADP+ (R10118, EC 1.3.1.10). Catalysed by enoyl-[acyl-carrier protein] reductase I: hmeg3_06985.
6. Glutaryl-[acp] methyl ester => 3-Ketopimeloyl-[acp] methyl ester. Glutaryl-[acp] methyl ester + Malonyl-[acyl-carrier protein] <=> 3-Ketopimeloyl-[acp] methyl ester + CO2 + Acyl-carrier protein (R10119, EC 2.3.1.179, 2.3.1.41). Catalysed by 3-oxoacyl-[acyl-carrier-protein] synthase I: hmeg3_16245; 3-oxoacyl-[acyl-carrier-protein] synthase II: hmeg3_16260, fabF.
7. 3-Ketopimeloyl-[acp] methyl ester => 3-Hydroxypimeloyl-[acp] methyl ester. 3-Ketopimeloyl-[acp] methyl ester + NADPH + H+ <=> 3-Hydroxypimeloyl-[acp] methyl ester + NADP+ (R10120, EC 1.1.1.100). Catalysed by 3-oxoacyl-[acyl-carrier protein] reductase: hmeg3_04110, hmeg3_04425, fabG, hmeg3_12940, hmeg3_16255, hmeg3_17395, hmeg3_20935, hmeg3_24040.
8. 3-Hydroxypimeloyl-[acp] methyl ester => Enoylpimeloyl-[acp] methyl ester. 3-Hydroxypimeloyl-[acp] methyl ester <=> Enoylpimeloyl-[acp] methyl ester + H2O (R10121, EC 4.2.1.59). Catalysed by 3-hydroxyacyl-[acyl-carrier-protein] dehydratase: fabZ.
9. Enoylpimeloyl-[acp] methyl ester => Pimeloyl-[acyl-carrier protein] methyl ester. Enoylpimeloyl-[acp] methyl ester + NADPH + H+ <=> Pimeloyl-[acyl-carrier protein] methyl ester + NADP+ (R10122, EC 1.3.1.10). Catalysed by enoyl-[acyl-carrier protein] reductase I: hmeg3_06985.
10. Pimeloyl-[acyl-carrier protein] methyl ester => Pimeloyl-[acyl-carrier protein]. Reaction R09725. No gene is listed for this step.

Further reactions:
* Biotin => Biotinyl-5'-AMP. ATP + Biotin <=> Diphosphate + Biotinyl-5'-AMP (R01074, EC 6.3.4.15). Catalysed by BirA family transcriptional regulator, biotin operon repressor / biotin---[acetyl-CoA-carboxylase] ligase: hmeg3_02800.
* Biotinyl-5'-AMP => Holo-[carboxylase]. Biotinyl-5'-AMP + Apo-[carboxylase] <=> AMP + Holo-[carboxylase] (R05145, EC 6.3.4.15). Catalysed by BirA family transcriptional regulator, biotin operon repressor / biotin---[acetyl-CoA-carboxylase] ligase: hmeg3_02800.
